# Multi-process regulation > Programmed Cell Death (PCD) system > vacuole-mediated cell death > metacaspase-like regulator (MCP1)

Organism: Oryza sativa ssp. indica
Source: MapMan bin assignment (PLAZA 5.0)

Genes assigned to this bin (5):
- OsR498G0306081000.01
- OsR498G0306083400.01
- OsR498G1019210500.01
- OsR498G0306080600.01
- OsR498G0306078400.01

Identifier: 27.2.4.2
Parent bin: Multi-process regulation > Programmed Cell Death (PCD) system > vacuole-mediated cell death
